Two-component system - Thermococcus thioreducens
KEGG pathway ttd02020
Organism: Thermococcus thioreducens (Prokaryotes > Archaea > Methanobacteriota > Thermococcus)
Genes are placed on KEGG's reference pathway by orthology. The organism may not use every step.
Only part of this genome's gene assignments is listed here.
Class: Environmental Information Processing > Signal transduction

[Genes]
  A3L14_10490: malate dehydrogenase [K00027; EC 1.1.1.38]
  A3L14_09570: acetyl-CoA acetyltransferase [K00626; EC 2.3.1.9]
  A3L14_01260: alkaline phosphatase [K01077; EC 3.1.3.1]
  A3L14_04910: UDP-N-acetyl glucosamine 2-epimerase [K01791; EC 5.1.3.14]
  A3L14_00830: glutamine synthetase [K01915; EC 6.3.1.2]
  A3L14_04610: phosphate ABC transporter substrate-binding protein PstS [K02040]
  A3L14_04915: NDP-sugar dehydrogenase [K02472; EC 1.1.1.336]
  A3L14_09640: apo-citrate lyase phosphoribosyl-dephospho-CoA transferase [K05966; EC 2.4.2.52]
  A3L14_05450: hypothetical protein [K08177]
